Organism: Asparagus officinalis
Source: MapMan bin assignment (PLAZA 5.0)

Genes assigned to this bin (34):
evm.TU.AsparagusV1_01.2152.V1.1, evm.TU.AsparagusV1_01.2902.V1.1, evm.TU.AsparagusV1_01.3082.V1.1, evm.TU.AsparagusV1_01.3149.V1.1, evm.TU.AsparagusV1_02.895.V1.1, evm.TU.AsparagusV1_02.943.V1.1, evm.TU.AsparagusV1_03.2461.V1.1, evm.TU.AsparagusV1_04.2662.V1.1, evm.TU.AsparagusV1_04.3299.V1.1, evm.TU.AsparagusV1_05.1647.V1.1, evm.TU.AsparagusV1_05.2466.V1.1, evm.TU.AsparagusV1_05.255.V1.1, evm.TU.AsparagusV1_05.3217.V1.1, evm.TU.AsparagusV1_05.3244.V1.1, evm.TU.AsparagusV1_06.1994.V1.1, evm.TU.AsparagusV1_06.361.V1.1, evm.TU.AsparagusV1_07.1922.V1.1, evm.TU.AsparagusV1_07.2167.V1.1, evm.TU.AsparagusV1_07.2380.V1.1, evm.TU.AsparagusV1_07.3208.V1.1, evm.TU.AsparagusV1_07.3716.V1.1, evm.TU.AsparagusV1_08.1198.V1.1, evm.TU.AsparagusV1_08.2025.V1.1, evm.TU.AsparagusV1_08.2028.V1.1, evm.TU.AsparagusV1_08.3070.V1.1,
evm.TU.AsparagusV1_08.3145.V1.1, evm.TU.AsparagusV1_08.807.V1.1, evm.TU.AsparagusV1_09.1676.V1.1, evm.TU.AsparagusV1_09.347.V1.1, evm.TU.AsparagusV1_09.350.V1.1, evm.TU.AsparagusV1_09.674.V1.1, evm.TU.AsparagusV1_09.99.V1.1, evm.TU.AsparagusV1_10.285.V1.1, evm.TU.AsparagusV1_10.420.V1.1

MapMan bin: Enzyme classification > EC_3 hydrolases > EC_3.4 hydrolase acting on peptide bond (peptidase)
Identifier: 50.3.4
Parent bin: Enzyme classification > EC_3 hydrolases
